Coenzyme F420 biosynthesis in Methanosarcina lacustris Z-7289

Class: Cofactor biosynthesis. Proteins placed by automatic annotation (unreviewed entries).

Member: coenzyme F420-0:L-glutamate ligase (EC 6.3.2.31); coenzyme F420-1:gamma-L-glutamate ligase (EC 6.3.2.34). Genes: cofE (MSLAZ_3193, A0A0E3S5M6)
  oxidized coenzyme F420-0 + GTP + L-glutamate = oxidized coenzyme F420-1 + GDP + phosphate + H(+) [RHEA:30555]
  oxidized coenzyme F420-1 + GTP + L-glutamate = oxidized coenzyme F420-2 + GDP + phosphate + H(+) [RHEA:30523]
Member: 2-phospho-L-lactate guanylyltransferase (EC 2.7.7.68). Genes: cofC (MSLAZ_1443, A0A0E3S1W5)
  (2S)-2-phospholactate + GTP + H(+) = (2S)-lactyl-2-diphospho-5'-guanosine + diphosphate [RHEA:63424]
Member: 2-phospho-L-lactate transferase (EC 2.7.8.28). Genes: cofD (MSLAZ_0397, A0A0E3S4C4)
  (2S)-lactyl-2-diphospho-5'-guanosine + 7,8-didemethyl-8-hydroxy-5-deazariboflavin = oxidized coenzyme F420-0 + GMP + H(+) [RHEA:63444]
Other members. Genes: MSLAZ_0083 (A0A0E3RYP8)
